Fatty acid beta-oxidation in Clavibacter lycopersici

Class: Lipid metabolism. Proteins placed by automatic annotation (unreviewed entries).

Member: 3-hydroxyacyl-CoA dehydrogenase (EC 1.1.1.35). Genes: DZG00_07395 (A0A399T6A3)
  a (3S)-3-hydroxyacyl-CoA + NAD(+) = a 3-oxoacyl-CoA + NADH + H(+) [RHEA:22432]
